Fatty acid elongation in Leishmania major strain Friedlin
Subsystem of Path2Models BMID000000141763, a genome-scale metabolic model of Leishmania major strain Friedlin. It holds 22 reactions and 10 genes.
The model assigns no subsystems; reactions are grouped by the KEGG pathway of their KEGG reaction, so a group may be only a fragment of its pathway. Arrows are two-way because the pipeline did not curate directions.

1. (S)-hydroxydecanoyl-CoA:NAD+ oxidoreductase, EC 1.1.1.211, 1.1.1.35
   H(+) + NADH(2-) + 3-oxodecanoyl-CoA <-> (S)-3-hydroxydecanoyl-CoA + NAD(+)  (intracellular)
   Genes: LMJF_24_2030 or LMJF_36_1140
   KEGG R04743

2. (S)-hydroxyoctanoyl-CoA:NAD+ oxidoreductase, EC 1.1.1.211, 1.1.1.35
   H(+) + NADH(2-) + 3-oxooctanoyl-CoA <-> (S)-3-hydroxyoctanoyl-CoA + NAD(+)  (intracellular)
   Genes: LMJF_24_2030 or LMJF_36_1140
   KEGG R04745

3. (S)-hydroxyhexanoyl-CoA:NAD+ oxidoreductase, EC 1.1.1.211, 1.1.1.35
   H(+) + NADH(2-) + 3-oxohexanoyl-CoA <-> (S)-3-hydroxyhexanoyl-CoA + NAD(+)  (intracellular)
   Genes: LMJF_24_2030 or LMJF_36_1140
   KEGG R04748

4. (3S)-3-Hydroxyacyl-CoA:NAD+ oxidoreductase, EC 1.1.1.211, 1.1.1.35
   H(+) + NADH(2-) + 3-oxo-fatty acyl-CoA <-> NAD(+) + (S)-3-hydroxyacyl-CoA  (intracellular)
   Genes: LMJF_24_2030 or LMJF_36_1140
   KEGG R01778

5. (3S)-3-Hydroxyacyl-CoA hydro-lyase, EC 4.2.1.134, 4.2.1.17, 4.2.1.74
   H2O + trans-2,3-didehydroacyl-CoA <-> (S)-3-hydroxyacyl-CoA  (intracellular)
   Genes: LMJF_05_0280
   KEGG R02685

6. (S)-3-hydroxydodecanoyl-CoA:NAD+ oxidoreductase, EC 1.1.1.211, 1.1.1.35
   H(+) + NADH(2-) + 3-oxolauroyl-CoA <-> (S)-3-hydroxylauroyl-CoA + NAD(+)  (intracellular)
   Genes: LMJF_24_2030 or LMJF_36_1140
   KEGG R04741

7. (S)-3-Hydroxytetradecanoyl-CoA:NAD+ oxidoreductase, EC 1.1.1.211, 1.1.1.35
   H(+) + NADH(2-) + 3-oxotetradecanoyl-CoA <-> (S)-3-hydroxytetradecanoyl-CoA + NAD(+)  (intracellular)
   Genes: LMJF_24_2030 or LMJF_36_1140
   KEGG R04739

8. (S)-3-Hydroxyhexadecanoyl-CoA:NAD+ oxidoreductase, EC 1.1.1.211, 1.1.1.35
   H(+) + NADH(2-) + 3-oxopalmitoyl-CoA(4-) <-> NAD(+) + (S)-3-hydroxypalmitoyl-CoA  (intracellular)
   Genes: LMJF_24_2030 or LMJF_36_1140
   KEGG R04737

9. acyl-CoA:malonyl-CoA C-acyltransferase (decarboxylating), EC 2.3.1.199
   CoA + CO(2) + 3-oxo-fatty acyl-CoA <-> malonyl-CoA(5-) + acyl-CoA  (intracellular)
   Genes: LMJF_32_1160
   KEGG R09419

10. butanoyl-CoA:acetyl-CoA C-butanoyltransferase, EC 2.3.1.155, 2.3.1.16, 2.3.1.9
   CoA + 3-oxohexanoyl-CoA <-> acetyl-CoA(4-) + butanoyl-CoA  (intracellular)
   Genes: LMJF_23_0690 or LMJF_31_1630 or LMJF_31_1640
   KEGG R01177

11. Hexanoyl-CoA:acetyl-CoA C-acyltransferase, EC 2.3.1.155, 2.3.1.16, 2.3.1.9
   CoA + 3-oxooctanoyl-CoA <-> acetyl-CoA(4-) + hexanoyl-CoA  (intracellular)
   Genes: LMJF_23_0690 or LMJF_31_1630 or LMJF_31_1640
   KEGG R04747

12. Octanoyl-CoA:acetyl-CoA C-acyltransferase, EC 2.3.1.155, 2.3.1.16, 2.3.1.9
   CoA + 3-oxodecanoyl-CoA <-> acetyl-CoA(4-) + octanoyl-CoA(4-)  (intracellular)
   Genes: LMJF_23_0690 or LMJF_31_1630 or LMJF_31_1640
   KEGG R03778

13. Decanoyl-CoA:acetyl-CoA C-acyltransferase, EC 2.3.1.155, 2.3.1.16, 2.3.1.9
   CoA + 3-oxolauroyl-CoA <-> acetyl-CoA(4-) + decanoyl-CoA  (intracellular)
   Genes: LMJF_23_0690 or LMJF_31_1630 or LMJF_31_1640
   KEGG R04742

14. Lauroyl-CoA:acetyl-CoA C-acyltransferase, EC 2.3.1.155, 2.3.1.16, 2.3.1.9
   CoA + 3-oxotetradecanoyl-CoA <-> acetyl-CoA(4-) + lauroyl-CoA(4-)  (intracellular)
   Genes: LMJF_23_0690 or LMJF_31_1630 or LMJF_31_1640
   KEGG R03858

15. myristoyl-CoA:acetylCoA C-myristoyltransferase, EC 2.3.1.155, 2.3.1.16, 2.3.1.9
   CoA + 3-oxopalmitoyl-CoA(4-) <-> acetyl-CoA(4-) + myristoyl-CoA(4-)  (intracellular)
   Genes: LMJF_23_0690 or LMJF_31_1630 or LMJF_31_1640
   KEGG R03991

16. trans-Tetradec-2-enoyl-CoA reductase, EC 1.3.1.38, 1.3.1.8
   H(+) + NADPH + trans-tetradec-2-enoyl-CoA <-> myristoyl-CoA(4-) + NADP(+)  (intracellular)
   Genes: LMJF_06_0880 or LMJF_28_2510
   KEGG R03989

17. hexadecanoyl-CoA:NADP+ trans-2-oxidoreductase, EC 1.3.1.38, 1.3.1.8
   H(+) + (E)-hexadec-2-enoyl-CoA + NADPH <-> NADP(+) + palmitoyl-CoA  (intracellular)
   Genes: LMJF_06_0880 or LMJF_28_2510
   KEGG R01278

18. trans-Dodec-2-enoyl-CoA reductase, EC 1.3.1.38, 1.3.1.8
   H(+) + NADPH + trans-dodec-2-enoyl-CoA(4-) <-> lauroyl-CoA(4-) + NADP(+)  (intracellular)
   Genes: LMJF_06_0880 or LMJF_28_2510
   KEGG R03856

19. trans-Dec-2-enoyl-CoA reductase, EC 1.3.1.38, 1.3.1.8
   H(+) + trans-dec-2-enoyl-CoA + NADPH <-> decanoyl-CoA + NADP(+)  (intracellular)
   Genes: LMJF_06_0880 or LMJF_28_2510
   KEGG R04753

20. trans-Oct-2-enoyl-CoA reductase, EC 1.3.1.38, 1.3.1.8
   H(+) + NADPH + trans-oct-2-enoyl-CoA <-> octanoyl-CoA(4-) + NADP(+)  (intracellular)
   Genes: LMJF_06_0880 or LMJF_28_2510
   KEGG R03776

21. trans-Hex-2-enoyl-CoA reductase, EC 1.3.1.38, 1.3.1.8
   H(+) + NADPH + trans-hex-2-enoyl-CoA <-> NADP(+) + hexanoyl-CoA  (intracellular)
   Genes: LMJF_06_0880 or LMJF_28_2510
   KEGG R06985

22. Palmitoyl-CoA hydrolase, EC 3.1.2.2, 3.1.2.22
   H2O + palmitoyl-CoA <-> H(+) + palmitate + CoA  (intracellular)
   Genes: LMJF_13_0420
   KEGG R01274

Genes: LMJF_24_2030, LMJF_36_1140, LMJF_05_0280, LMJF_32_1160, LMJF_23_0690, LMJF_31_1630, LMJF_31_1640, LMJF_06_0880, LMJF_28_2510, LMJF_13_0420